AGORA2 Bacteroides uniformis ERR2230106: Pentose phosphate pathway
Organism: Bacteroides uniformis ERR2230106
21 reactions and 27 genes.

reaction | equation | compartment | EC | gene rule | PMID
Deoxyribokinase | ATP + 2-deoxy-D-ribose -> 2-deoxy-D-ribose 5-phosphate(2-) + ADP + H+ | cytosol | 2.7.1.15 | ERR2230106.contigs.RAST.CDS.2857 or ERR2230106.contigs.RAST.CDS.1272 or ERR2230106.contigs.RAST.CDS.4016 | -
2-Deoxy-D-ribose-5-phosphate acetaldehyde-lyase | 2-deoxy-D-ribose 5-phosphate(2-) <-> Acetaldehyde + Glyceraldehyde 3-phosphate | cytosol | 4.1.2.4 | ERR2230106.contigs.RAST.CDS.3619 | -
Transaldolase | Glyceraldehyde 3-phosphate + Sedoheptulose 7-phosphate <-> D-Erythrose 4-phosphate + D-Fructose 6-phosphate | cytosol | 2.2.1.2 | ERR2230106.contigs.RAST.CDS.2536 | -
Sedoheptulose 1,7-bisphosphate D-glyceraldehyde-3-phosphate-lyase | Sedoheptulose 1,7-bisphosphate <-> Dihydroxyacetone phosphate + D-Erythrose 4-phosphate | cytosol | 4.1.2.13 | ERR2230106.contigs.RAST.CDS.1790 | -
Transketolase | D-Erythrose 4-phosphate + D-xylulose 5-phosphate(2-) <-> D-Fructose 6-phosphate + Glyceraldehyde 3-phosphate | cytosol | 2.2.1.1 | ERR2230106.contigs.RAST.CDS.1689 or (ERR2230106.contigs.RAST.CDS.734 or ERR2230106.contigs.RAST.CDS.3855) or (ERR2230106.contigs.RAST.CDS.735 or ERR2230106.contigs.RAST.CDS.3856) | -
Transketolase | alpha-D-Ribose 5-phosphate + D-xylulose 5-phosphate(2-) <-> Glyceraldehyde 3-phosphate + Sedoheptulose 7-phosphate | cytosol | 2.2.1.1 | ERR2230106.contigs.RAST.CDS.1689 or (ERR2230106.contigs.RAST.CDS.3855 or ERR2230106.contigs.RAST.CDS.734) or (ERR2230106.contigs.RAST.CDS.735 or ERR2230106.contigs.RAST.CDS.3856) | -
ATPSedoheptulose 7-phosphate 1-phosphotransferase | ATP + Sedoheptulose 7-phosphate -> ADP + H+ + Sedoheptulose 1,7-bisphosphate | cytosol | 2.7.1.11 | ERR2230106.contigs.RAST.CDS.3517 or ERR2230106.contigs.RAST.CDS.3716 | -
2-dehydro-3-deoxy-phosphogluconate aldolase | 2-Dehydro-3-deoxy-D-gluconate 6-phosphate -> Glyceraldehyde 3-phosphate + Pyruvate | cytosol | 4.1.2.14 | - | -
D-Glucono-1,5-lactone lactonohydrolase | Gluconolactone + H2O <-> D-gluconate + H+ | cytosol | 3.1.1.17 | ERR2230106.contigs.RAST.CDS.3305 or ERR2230106.contigs.RAST.CDS.3304 | -
beta-D-Glucose-6-phosphateNADP+ 1-oxoreductase | beta-D-glucose 6-phosphate + NADP+ <-> 6-phospho-D-glucono-1,5-lactone + H+ + NADPH | cytosol | 1.1.1.49 | ERR2230106.contigs.RAST.CDS.2422 | -
6-Phosphogluconolactonase | 6-phospho-D-glucono-1,5-lactone + H2O -> 6-Phospho-D-gluconate + H+ | cytosol | 3.1.1.31 | ERR2230106.contigs.RAST.CDS.2421 | -
Phosphogluconate Dehydrogenase | 6-Phospho-D-gluconate + NADP+ -> CO2 + NADPH + D-ribulose 5-phosphate(2-) | cytosol | 1.1.1.351, 1.1.1.44 | ERR2230106.contigs.RAST.CDS.2423 | -
Ribulose 5-Phosphate 3-Epimerase | D-ribulose 5-phosphate(2-) <-> D-xylulose 5-phosphate(2-) | cytosol | 5.1.3.1 | ERR2230106.contigs.RAST.CDS.944 | -
Ribose-5-Phosphate Isomerase | alpha-D-Ribose 5-phosphate <-> D-ribulose 5-phosphate(2-) | cytosol | 5.3.1.6 | ERR2230106.contigs.RAST.CDS.1882 or ERR2230106.contigs.RAST.CDS.1690 | -
phosphogluconate dehydrogenase, NAD-dependent | 6-Phospho-D-gluconate + NAD+ -> CO2 + NADH + D-ribulose 5-phosphate(2-) | cytosol | - | ERR2230106.contigs.RAST.CDS.2423 | -
glucose 6-phosphate dehydrogenase | D-Glucose 6-phosphate + NADP+ -> 6-phospho-D-glucono-1,5-lactone + H+ + NADPH | cytosol | - | ERR2230106.contigs.RAST.CDS.2422 | -
Ribokinase | ATP + D-ribose -> ADP + H+ + alpha-D-Ribose 5-phosphate | cytosol | 2.7.1.15 | ERR2230106.contigs.RAST.CDS.4016 or ERR2230106.contigs.RAST.CDS.1272 or ERR2230106.contigs.RAST.CDS.2857 | -
Phosphoribosylpyrophosphate Synthetase | ATP + alpha-D-Ribose 5-phosphate <-> AMP + H+ + 5-Phospho-alpha-D-ribose 1-diphosphate | cytosol | 2.7.6.1 | ERR2230106.contigs.RAST.CDS.1878 | -
D-Ribulokinase | ATP + D-ribulose -> ADP + H+ + D-ribulose 5-phosphate(2-) | cytosol | 2.7.1.47 | ERR2230106.contigs.RAST.CDS.33 or ERR2230106.contigs.RAST.CDS.1687 or ERR2230106.contigs.RAST.CDS.3570 or ERR2230106.contigs.RAST.CDS.253 | -
L-ribulokinase (L-ribulose) | ATP + L-Ribulose -> ADP + H+ + L-Ribulose 5-phosphate | cytosol | 2.7.1.16 | ERR2230106.contigs.RAST.CDS.253 or ERR2230106.contigs.RAST.CDS.3570 or ERR2230106.contigs.RAST.CDS.1687 or ERR2230106.contigs.RAST.CDS.33 | -
Xylulokinase | ATP + D-xylulose -> ADP + H+ + D-xylulose 5-phosphate(2-) | cytosol | 2.7.1.17 | ERR2230106.contigs.RAST.CDS.1909 | -

Genes: ERR2230106.contigs.RAST.CDS.2857, ERR2230106.contigs.RAST.CDS.1272, ERR2230106.contigs.RAST.CDS.4016, ERR2230106.contigs.RAST.CDS.3619, ERR2230106.contigs.RAST.CDS.1790, ERR2230106.contigs.RAST.CDS.3305, ERR2230106.contigs.RAST.CDS.3304, ERR2230106.contigs.RAST.CDS.2422, ERR2230106.contigs.RAST.CDS.2423, ERR2230106.contigs.RAST.CDS.3517, ERR2230106.contigs.RAST.CDS.3716, ERR2230106.contigs.RAST.CDS.2421, ERR2230106.contigs.RAST.CDS.1878, ERR2230106.contigs.RAST.CDS.33, ERR2230106.contigs.RAST.CDS.1687, ERR2230106.contigs.RAST.CDS.3570, ERR2230106.contigs.RAST.CDS.253, ERR2230106.contigs.RAST.CDS.944, ERR2230106.contigs.RAST.CDS.1882, ERR2230106.contigs.RAST.CDS.1690, ERR2230106.contigs.RAST.CDS.2536, ERR2230106.contigs.RAST.CDS.1689, ERR2230106.contigs.RAST.CDS.3855, ERR2230106.contigs.RAST.CDS.734, ERR2230106.contigs.RAST.CDS.735, ERR2230106.contigs.RAST.CDS.3856, ERR2230106.contigs.RAST.CDS.1909